Ribosome biogenesis in eukaryotes - Choristoneura fumiferana (eastern spruce budworm)
KEGG pathway cfum03008
Organism: Choristoneura fumiferana (eastern spruce budworm) (Eukaryotes > Animals > Insects > Lepidoptera)
The steps and any description are KEGG's general ones. This genome's genes are matched to them by orthology.
Only part of this genome's gene assignments is listed here.
Class: Genetic Information Processing > Translation

Genes:
* Pop1 (141430336): ribonuclease P/MRP protein subunit POP1 [K01164; EC 3.1.26.5]
* 141444003: small subunit ribosomal RNA [K01979]
* CkIIalpha (141437934): casein kinase II subunit alpha [K03097; EC 2.7.11.1]
* eIF6 (141436758): translation initiation factor 6 [K03264]
* Pop5 (141427777): ribonuclease P/MRP protein subunit POP5 [K03537; EC 3.1.26.5]
* Pop4 (141431324): ribonuclease P protein subunit POP4 [K03538; EC 3.1.26.5]
* Rpp30 (141427318): ribonuclease P/MRP protein subunit RPP1 [K03539; EC 3.1.26.5]
* 141429658: ribonuclease III [K03685; EC 3.1.26.3]
* Non1 (141443309): nucleolar GTP-binding protein [K06943]
* RIOK1 (141430579): RIO kinase 1 [K07178; EC 2.7.11.1]
* RIOK2 (141439729): RIO kinase 2 [K07179; EC 2.7.11.1]
* Nmd3 (141427501): 60S ribosomal export protein NMD3 [K07562]
* Ran (141428000): GTP-binding nuclear protein Ran [K07936]
* Rtc1 (141436834): RNA 3'-terminal phosphate cyclase-like protein [K11108]
* Gar1 (141426331): H/ACA ribonucleoprotein complex subunit 1 [K11128]
* NHP2 (141442495): H/ACA ribonucleoprotein complex subunit 2 [K11129]
* pcm (141433539): 5'-3' exoribonuclease 1 [K12618; EC 3.1.13.-]
* Rat1 (141432446): 5'-3' exoribonuclease 2 [K12619; EC 3.1.13.-]
* hoip (141430092): U4/U6 small nuclear ribonucleoprotein SNU13 [K12845]
* 141436243: probable oligoribonuclease isoform X1 [K13288; EC 3.1.-.-]
* 141436448: probable oligoribonuclease isoform X1 [K13288; EC 3.1.-.-]
* Nxt1 (141432623): NTF2-related export protein 1/2 [K14285]
* Rpp25 (141428196): ribonucleases P/MRP protein subunit RPP25 [K14525; EC 3.1.26.5]
* Rpp20 (141436918): ribonuclease P/MRP protein subunit RPP20 [K14527; EC 3.1.26.5]
* 141439744: ribosome assembly protein 1 [K14536; EC 3.6.5.-]
* Ns1 (141433541): nuclear GTP-binding protein [K14538]
* Mat89Ba (141439556): U3 small nucleolar RNA-associated protein 22 [K14544]
* 141444188: U3 small nucleolar RNA-associated protein 5 [K14546]
* l(3)72Dn (141430367): U3 small nucleolar RNA-associated protein 4 [K14548]
* 141439770: U3 small nucleolar RNA-associated protein 15 [K14549]
* l(2)05287 (141436694): NET1-associated nuclear protein 1 (U3 small nucleolar RNA-associated protein 17) [K14552]
* 141434019: U3 small nucleolar RNA-associated protein 21 [K14554]
* 141428637: U3 small nucleolar RNA-associated protein 13 [K14555]
* 141428952: U3 small nucleolar RNA-associated protein 12 [K14556]
* 141430543: U3 small nucleolar RNA-associated protein 6 [K14557]
* 141445647: periodic tryptophan protein 2 [K14558]
* 141438660: U3 small nucleolar RNA-associated protein MPP10 [K14559]
* 141442438: U3 small nucleolar ribonucleoprotein protein IMP4 [K14561]
* Fib (141444280): rRNA 2'-O-methyltransferase fibrillarin [K14563; EC 2.1.1.-]
* Nop56 (141442173): nucleolar protein 56 [K14564]
* 141426310: nucleolar protein 58 [K14565]
* Bka (141432019): U3 small nucleolar RNA-associated protein 24 [K14566]
* 141444777: U3 small nucleolar RNA-associated protein 14 [K14567]
* 141436413: ribosome biogenesis protein BMS1 [K14569]
* Rexo5 (141430418): RNA exonuclease [K14570; EC 3.1.-.-]
* 141439456: RNA exonuclease [K14570; EC 3.1.-.-]
* smid (141429780): ribosome biogenesis ATPase [K14571]
* 141434874: midasin [K14572]
* 141435868: nucleolar protein 4 [K14573]
* Sbds (141427989): ribosome maturation protein SDO1 [K14574]
* Ak6 (141437740): adenylate kinase [K18532; EC 2.7.4.3]
